One subsystem of EMBL GEMs Shewanella violacea DSS12, a genome-scale metabolic model of Shewanella violacea DSS12: 3 reactions and 3 genes.
The model file names no subsystems; reactions are grouped by the subsystem or pathway that their identifiers have in BiGG, VMH, KEGG or MetaCyc, so a group may be only a fragment of its pathway.

1. Adenylate kinase
   CMP + CTP <-> 2 CDP  (cytosol)
   Genes: WP_013052048.1

2. Adenylate kinase
   CTP + DCMP <-> CDP + DCDP  (cytosol)
   Genes: WP_013052048.1

3. Sulfate adenylyltransferase, EC 2.7.7.4
   ATP + H+ + Sulfate -> Adenosine 5'-phosphosulfate + Diphosphate  (cytosol)
   Genes: WP_013050779.1 and WP_041419760.1

Genes: WP_013052048.1, WP_013050779.1, WP_041419760.1

Subsystem: Nucleotides